L-valine degradation in Streptomyces viridochromogenes DSM 40736

Class: Amino-acid degradation. Proteins placed by automatic annotation (unreviewed entries).

Member: valine dehydrogenase (NAD(+)) (EC 1.4.1.23). Genes: SSQG_03727 (D9WYT0)
  L-valine + NAD(+) + H2O = 3-methyl-2-oxobutanoate + NH4(+) + NADH + H(+) [RHEA:30763]
